Dafachronic acid biosynthesis in Dictyocaulus viviparus

Class: Steroid hormone biosynthesis. Proteins placed by automatic annotation (unreviewed entries).

Member: cholesterol 7-desaturase (EC 1.14.19.21). Genes: DICVIV_01398 (A0A0D8YCV9)
  cholesterol + NADH + O2 + H(+) = 7-dehydrocholesterol + NAD(+) + 2 H2O [RHEA:51644]
  cholesterol + NADPH + O2 + H(+) = 7-dehydrocholesterol + NADP(+) + 2 H2O [RHEA:45024]
